Peptidoglycan biosynthesis in Sulfitobacter noctilucicola

Class: Cell wall biogenesis. Proteins placed by automatic annotation (unreviewed entries).

Member: UDP-N-acetylmuramate dehydrogenase (EC 1.3.1.98). Genes: murB (GGR93_002026, A0A7W6M859)
  UDP-N-acetyl-alpha-D-muramate + NADP(+) = UDP-N-acetyl-3-O-(1-carboxyvinyl)-alpha-D-glucosamine + NADPH + H(+) [RHEA:12248]
Member: glutamate racemase (EC 5.1.1.3). Genes: murI (GGR93_001868, A0A7W6Q3E1)
  L-glutamate = D-glutamate [RHEA:12813]
Member: UDP-N-acetylmuramoyl-L-alanine--D-glutamate ligase (EC 6.3.2.9). Genes: murD (GGR93_002034, A0A7W6MA42)
  UDP-N-acetyl-alpha-D-muramoyl-L-alanine + D-glutamate + ATP = UDP-N-acetyl-alpha-D-muramoyl-L-alanyl-D-glutamate + ADP + phosphate + H(+) [RHEA:16429]
Member: UDP-N-acetylglucosamine 1-carboxyvinyltransferase (EC 2.5.1.7). Genes: murA (GGR93_002866, A0A7W6M9S5)
  phosphoenolpyruvate + UDP-N-acetyl-alpha-D-glucosamine = UDP-N-acetyl-3-O-(1-carboxyvinyl)-alpha-D-glucosamine + phosphate [RHEA:18681]
Member: UDP-N-acetylmuramate--L-alanine ligase (EC 6.3.2.8). Genes: murC (GGR93_002029, A0A7W6M8I0)
  UDP-N-acetyl-alpha-D-muramate + L-alanine + ATP = UDP-N-acetyl-alpha-D-muramoyl-L-alanine + ADP + phosphate + H(+) [RHEA:23372]
Member: UDP-N-acetylmuramoyl-L-alanyl-D-glutamate--2,6-diaminopimelate ligase (EC 6.3.2.13). Genes: murE (GGR93_002038, A0A7W6Q5Y7)
  UDP-N-acetyl-alpha-D-muramoyl-L-alanyl-D-glutamate + meso-2,6-diaminopimelate + ATP = UDP-N-acetyl-alpha-D-muramoyl-L-alanyl-gamma-D-glutamyl-meso-2,6-diaminopimelate + ADP + phosphate + H(+) [RHEA:23676]
Member: peptidoglycan glycosyltransferase (EC 2.4.99.28). Genes: GGR93_000186 (A0A7W6M4S9), mtgA (GGR93_000576, A0A7W6M5F1), GGR93_000709 (A0A7W6M5P9), mrdB (GGR93_003002, A0A7W6MA51), GGR93_003556 (A0A7W6MB05)
  [GlcNAc-(1->4)-Mur2Ac(oyl-L-Ala-gamma-D-Glu-L-Lys-D-Ala-D-Ala)](n)-di-trans,octa-cis-undecaprenyl diphosphate + beta-D-GlcNAc-(1->4)-Mur2Ac(oyl-L-Ala-gamma-D-Glu-L-Lys-D-Ala-D-Ala)-di-trans,octa-cis-undecaprenyl diphosphate = [GlcNAc-(1->4)-Mur2Ac(oyl-L-Ala-gamma-D-Glu-L-Lys-D-Ala-D-Ala)](n+1)-di-trans,octa-cis-undecaprenyl diphosphate + di-trans,octa-cis-undecaprenyl diphosphate + H(+) [RHEA:23708]
Member: UDP-N-acetylmuramoyl-tripeptide--D-alanyl-D-alanine ligase (EC 6.3.2.10). Genes: murF (GGR93_002037, A0A7W6Q4J5)
  D-alanyl-D-alanine + UDP-N-acetyl-alpha-D-muramoyl-L-alanyl-gamma-D-glutamyl-meso-2,6-diaminopimelate + ATP = UDP-N-acetyl-alpha-D-muramoyl-L-alanyl-gamma-D-glutamyl-meso-2,6-diaminopimeloyl-D-alanyl-D-alanine + ADP + phosphate + H(+) [RHEA:28374]
Member: phospho-N-acetylmuramoyl-pentapeptide-transferase (EC 2.7.8.13). Genes: mraY (GGR93_002036, A0A7W6Q428)
  UDP-N-acetyl-alpha-D-muramoyl-L-alanyl-gamma-D-glutamyl-meso-2,6-diaminopimeloyl-D-alanyl-D-alanine + di-trans,octa-cis-undecaprenyl phosphate = di-trans,octa-cis-undecaprenyl diphospho-N-acetyl-alpha-D-muramoyl-L-alanyl-D-glutamyl-meso-2,6-diaminopimeloyl-D-alanyl-D-alanine + UMP [RHEA:28386]
Member: undecaprenyldiphospho-muramoylpentapeptide beta-N-acetylglucosaminyltransferase (EC 2.4.1.227). Genes: murG (GGR93_002030, A0A7W6M9P0)
  di-trans,octa-cis-undecaprenyl diphospho-N-acetyl-alpha-D-muramoyl-L-alanyl-D-glutamyl-meso-2,6-diaminopimeloyl-D-alanyl-D-alanine + UDP-N-acetyl-alpha-D-glucosamine = di-trans,octa-cis-undecaprenyl diphospho-[N-acetyl-alpha-D-glucosaminyl-(1->4)]-N-acetyl-alpha-D-muramoyl-L-alanyl-D-glutamyl-meso-2,6-diaminopimeloyl-D-alanyl-D-alanine + UDP + H(+) [RHEA:31227]
Other members. Genes: GGR93_001642 (A0A7W6M7H5), GGR93_002446 (A0A7W6M8Z5), murJ (GGR93_003019, A0A7W6MAF9), GGR93_002955 (A0A7W6MAG4), GGR93_003326 (A0A7W6MBH4), GGR93_003725 (A0A7W6MBW3), GGR93_000104 (A0A7W6Q299), GGR93_000435 (A0A7W6Q331), GGR93_000433 (A0A7W6Q488), GGR93_003722 (A0A7W6Q625)
